# Vitamin B6 metabolism - Haloferax gibbonsii
KEGG pathway hgi00750
Organism: Haloferax gibbonsii (Prokaryotes > Archaea > Methanobacteriota > Haloferax)
Genes are placed on KEGG's reference pathway by orthology. The organism may not use every step.
Only part of this genome's gene assignments is listed here.
Class: Metabolism > Metabolism of cofactors and vitamins

## Reactions
* D-Ribose 5-phosphate + D-Glyceraldehyde 3-phosphate + L-Glutamine => Pyridoxal phosphate. D-Ribose 5-phosphate + D-Glyceraldehyde 3-phosphate + L-Glutamine <=> Pyridoxal phosphate + L-Glutamate + 3 H2O + Orthophosphate (R10089, EC 4.3.3.6). Catalysed by pyridoxal 5'-phosphate synthase pdxS subunit: ABY42_11645; pyridoxal 5'-phosphate synthase pdxT subunit: ABY42_01995.
* O-Phospho-4-hydroxy-L-threonine => 4-Hydroxy-L-threonine. O-Phospho-4-hydroxy-L-threonine + H2O <=> 4-Hydroxy-L-threonine + Orthophosphate (R05086, EC 4.2.3.1). Catalysed by threonine synthase: ABY42_02175, ABY42_03920, ABY42_14790.
* Pyridoxine <=> Pyridoxal. Pyridoxine + NADP+ <=> Pyridoxal + NADPH + H+ (R01708, EC 1.1.1.65). Catalysed by pyridoxine 4-dehydrogenase: ABY42_04590.

## Modules complete in this genome
* Pyridoxal phosphate biosynthesis, R5P + glyceraldehyde-3P + glutamine => pyridoxal-P (M00916)
